Cell wall organisation > cellulose
Brachypodium distachyon, MapMan bin assignment (PLAZA 5.0)

Identifier: 21.1
Parent bin: Cell wall organisation
Child terms with annotated genes: Cell wall organisation > cellulose > cellulose synthase complex (CSC) (29); Cell wall organisation > cellulose > cellulose-hemicellulose network assembly (14); Cell wall organisation > cellulose > cellulose modification (6)

Cell wall organisation > cellulose > cellulose synthase complex (CSC) (29):
- Bradi3g01078
- Bradi4g45531
- LOC100821105 (probable cellulose synthase A catalytic subunit 1 [UDP-forming])
- LOC100822586 (probable cellulose synthase A catalytic subunit 2 [UDP-forming])
- LOC100824732 (kinesin-like protein KIN-4A)
- LOC100825996 (uncharacterized membrane protein At1g16860)
- LOC100826447 (kinesin light chain)
- LOC100827707 (protein CELLULOSE SYNTHASE INTERACTIVE 3)
- LOC100828851 (uncharacterized LOC100828851)
- LOC100829209 (proline-rich receptor-like protein kinase PERK2)
- LOC100830844 (cellulose synthase A catalytic subunit 7 [UDP-forming])
- LOC100832508 (probable cellulose synthase A catalytic subunit 3 [UDP-forming])
- LOC100832736 (probable glycosyltransferase STELLO1)
- LOC100833360 (probable cellulose synthase A catalytic subunit 5 [UDP-forming])
- LOC100833611 (probable cellulose synthase A catalytic subunit 8 [UDP-forming])
- LOC100833843 (uncharacterized LOC100833843)
- LOC100834026 (probable mixed-linked glucan synthase 6)
- LOC100834535 (endoglucanase 9)
- LOC100834910 (probable glycosyltransferase STELLO2)
- LOC100836004 (uncharacterized LOC100836004)
- LOC100836600 (putative cellulose synthase A catalytic subunit 11 [UDP-forming])
- LOC100837994 (cellulose synthase A catalytic subunit 4 [UDP-forming])
- LOC100838115 (probable cellulose synthase A catalytic subunit 6 [UDP-forming])
- LOC100838974 (protein CELLULOSE SYNTHASE INTERACTIVE 1)
- LOC100842910 (endoglucanase 10)
- LOC100843814 (cellulose synthase A catalytic subunit 9 [UDP-forming])
- LOC100844386 (uncharacterized membrane protein At1g16860)
- LOC100845310 (uncharacterized membrane protein At1g16860)
- LOC100846262 (endoglucanase 12)

Cell wall organisation > cellulose > cellulose-hemicellulose network assembly (14):
- LOC100837454 (COBRA-like protein 7)
- LOC100831307 (COBRA-like protein 7)
- LOC100823628 (COBRA-like protein 1)
- LOC100842460 (chitinase-like protein 1)
- LOC100829029 (COBRA-like protein 5)
- LOC100833063 (glycosyltransferase-like At2g41451)
- LOC100831182 (chitinase-like protein 1)
- LOC100828646 (COBRA-like protein 10)
- LOC100829328 (COBRA-like protein 2)
- LOC100842283 (COBRA-like protein 3)
- LOC100837851 (COBRA-like protein 6)
- LOC100836855 (glycosyltransferase-like KOBITO 1)
- LOC100840674 (COBRA-like protein 7)
- LOC100834747 (COBRA-like protein 3)

Cell wall organisation > cellulose > cellulose modification (6):
LOC100830407, LOC100844035, LOC100836715, LOC100836131, LOC100832217, LOC100832231
